Pathway: Terpenoid backbone biosynthesis - Vallitalea guaymasensis
KEGG pathway vgu00900
Organism: Vallitalea guaymasensis (Prokaryotes > Bacteria > Clostridia > Vallitalea)
The steps and any description are KEGG's general ones. This genome's genes are matched to them by orthology.
Class: Metabolism > Metabolism of terpenoids and polyketides

Terpenoids, also known as isoprenoids, are a large class of natural products consisting of isoprene (C5) units. There are two biosynthetic pathways, the mevalonate pathway and the non-mevalonate pathway or the MEP/DOXP pathway, for the terpenoid building blocks: isopentenyl diphosphate (IPP) and dimethylallyl diphosphate (DMAPP). The action of prenyltransferases then generates higher-order building blocks: geranyl diphosphate (GPP), farsenyl diphosphate (FPP), and geranylgeranyl diphosphate (GGPP), which are the precursors of monoterpenoids (C10), sesquiterpenoids (C15), and diterpenoids (C20), respectively. Condensation of these building blocks gives rise to the precursors of sterols (C30) and carotenoids (C40). The MEP/DOXP pathway is absent in higher animals and fungi, but in green plants the MEP/DOXP and mevalonate pathways co-exist in separate cellular compartments. The MEP/DOXP pathway, operating in the plastids, is responsible for the formation of essential oil monoterpenes and linalyl acetate, some sesquiterpenes, diterpenes, and carotenoids and phytol. The mevalonate pathway, operating in the cytosol, gives rise to triterpenes, sterols, and most sesquiterpenes.

## C5 isoprenoid biosynthesis, non-mevalonate pathway (module M00096, partly present)
(1) D-Glyceraldehyde 3-phosphate + Pyruvate <=> 1-Deoxy-D-xylulose 5-phosphate. Pyruvate + D-Glyceraldehyde 3-phosphate <=> 1-Deoxy-D-xylulose 5-phosphate + CO2 (R05636, EC 2.2.1.7). Catalysed by 1-deoxy-D-xylulose-5-phosphate synthase: HYG85_19885.
(2) 1-Deoxy-D-xylulose 5-phosphate => 2-C-Methyl-D-erythritol 4-phosphate. 2-C-Methyl-D-erythritol 4-phosphate + NADP+ <=> 1-Deoxy-D-xylulose 5-phosphate + NADPH + H+ (R05688, EC 1.1.1.267). Catalysed by 1-deoxy-D-xylulose-5-phosphate reductoisomerase: HYG85_22140.
(3) 2-C-Methyl-D-erythritol 4-phosphate => 4-(Cytidine 5'-diphospho)-2-C-methyl-D-erythritol. 2-C-Methyl-D-erythritol 4-phosphate + CTP <=> 4-(Cytidine 5'-diphospho)-2-C-methyl-D-erythritol + Diphosphate (R05633, EC 2.7.7.60). Catalysed by 2-C-methyl-D-erythritol 4-phosphate cytidylyltransferase: ispD (HYG85_15290).
(4) 4-(Cytidine 5'-diphospho)-2-C-methyl-D-erythritol => 2-Phospho-4-(cytidine 5'-diphospho)-2-C-methyl-D-erythritol. 4-(Cytidine 5'-diphospho)-2-C-methyl-D-erythritol + ATP <=> 2-Phospho-4-(cytidine 5'-diphospho)-2-C-methyl-D-erythritol + ADP (R05634, EC 2.7.1.148). Catalysed by 4-diphosphocytidyl-2-C-methyl-D-erythritol kinase: HYG85_09000.
(5) 2-Phospho-4-(cytidine 5'-diphospho)-2-C-methyl-D-erythritol => 2-C-Methyl-D-erythritol 2,4-cyclodiphosphate. 2-Phospho-4-(cytidine 5'-diphospho)-2-C-methyl-D-erythritol <=> 2-C-Methyl-D-erythritol 2,4-cyclodiphosphate + CMP (R05637, EC 4.6.1.12). Catalysed by 2-C-methyl-D-erythritol 2,4-cyclodiphosphate synthase: HYG85_01225.
(6) 2-C-Methyl-D-erythritol 2,4-cyclodiphosphate => 1-Hydroxy-2-methyl-2-butenyl 4-diphosphate. 2-C-Methyl-D-erythritol 2,4-cyclodiphosphate + 2 Reduced ferredoxin <=> 1-Hydroxy-2-methyl-2-butenyl 4-diphosphate + H2O + 2 Oxidized ferredoxin (R08689, EC 1.17.7.1). Catalysed by (E)-4-hydroxy-3-methylbut-2-enyl-diphosphate synthase: ispG (HYG85_22150). Alternatively: 1-Hydroxy-2-methyl-2-butenyl 4-diphosphate + H2O + Oxidized flavodoxin <=> 2-C-Methyl-D-erythritol 2,4-cyclodiphosphate + Reduced flavodoxin (R10859, EC 1.17.7.3). Catalysed by (E)-4-hydroxy-3-methylbut-2-enyl-diphosphate synthase: ispG.
(7) 1-Hydroxy-2-methyl-2-butenyl 4-diphosphate => Isopentenyl diphosphate. 1-Hydroxy-2-methyl-2-butenyl 4-diphosphate + 2 Reduced ferredoxin + 2 H+ <=> Isopentenyl diphosphate + 2 Oxidized ferredoxin + H2O (R05884, EC 1.17.7.4). Catalysed by 4-hydroxy-3-methylbut-2-en-1-yl diphosphate reductase: ispH (HYG85_23700).
(8) Isopentenyl diphosphate <=> Dimethylallyl diphosphate. Reaction R01123. No gene is listed for this step.

## C10-C20 isoprenoid biosynthesis, bacteria (module M00364, partly present)
(1) Dimethylallyl diphosphate + Isopentenyl diphosphate => Geranyl diphosphate. Dimethylallyl diphosphate + Isopentenyl diphosphate <=> Diphosphate + Geranyl diphosphate (R01658, EC 2.5.1.1). Catalysed by geranylgeranyl diphosphate synthase, type II: HYG85_19870.
(2) Geranyl diphosphate + Isopentenyl diphosphate => trans,trans-Farnesyl diphosphate. Geranyl diphosphate + Isopentenyl diphosphate <=> Diphosphate + trans,trans-Farnesyl diphosphate (R02003, EC 2.5.1.10). Catalysed by geranylgeranyl diphosphate synthase, type II: HYG85_19870.
(3) trans,trans-Farnesyl diphosphate + Isopentenyl diphosphate => Geranylgeranyl diphosphate. trans,trans-Farnesyl diphosphate + Isopentenyl diphosphate <=> Diphosphate + Geranylgeranyl diphosphate (R02061, EC 2.5.1.29). Catalysed by geranylgeranyl diphosphate synthase, type II: HYG85_19870.

## Further reactions
- Acetyl-CoA <=> Acetoacetyl-CoA. 2 Acetyl-CoA <=> CoA + Acetoacetyl-CoA (R00238, EC 2.3.1.9). Catalysed by acetyl-CoA C-acetyltransferase: HYG85_05095, HYG85_20840.
- 1-Hydroxy-2-methyl-2-butenyl 4-diphosphate => Dimethylallyl diphosphate. Dimethylallyl diphosphate + 2 Oxidized ferredoxin + H2O <=> 1-Hydroxy-2-methyl-2-butenyl 4-diphosphate + 2 Reduced ferredoxin + 2 H+ (R08210, EC 1.17.7.4). Catalysed by 4-hydroxy-3-methylbut-2-en-1-yl diphosphate reductase: ispH.
- trans,trans-Farnesyl diphosphate => di-trans,poly-cis-Undecaprenyl diphosphate. trans,trans-Farnesyl diphosphate + 8 Isopentenyl diphosphate <=> di-trans,poly-cis-Undecaprenyl diphosphate + 8 Diphosphate (R06447, EC 2.5.1.31). Catalysed by undecaprenyl diphosphate synthase: HYG85_22130, HYG85_23940.

## Compounds on the reference map, across all species
Pyruvate; Acetyl-CoA; D-Glyceraldehyde 3-phosphate; Isopentenyl diphosphate; Dimethylallyl diphosphate; Acetoacetyl-CoA; Geranyl diphosphate; Geranylgeranyl diphosphate; (S)-3-Hydroxy-3-methylglutaryl-CoA; (R)-Mevalonate; trans,trans-Farnesyl diphosphate; (R)-5-Phosphomevalonate; (2E,6E)-Farnesol; (R)-5-Diphosphomevalonate; all-trans-Hexaprenyl diphosphate; cis-1,4-Polyisoprene; 2-trans,6-trans-Farnesal; all-trans-Nonaprenyl diphosphate; all-trans-Octaprenyl diphosphate; all-trans-Heptaprenyl diphosphate; Protein C-terminal S-farnesyl-L-cysteine; di-trans,poly-cis-Undecaprenyl diphosphate; Protein C-terminal S-farnesyl-L-cysteine methyl ester; Phytyl diphosphate; ditrans,polycis-Polyprenyl diphosphate; Polyprenol; 2-C-Methyl-D-erythritol 4-phosphate; 4-(Cytidine 5'-diphospho)-2-C-methyl-D-erythritol; 2-Phospho-4-(cytidine 5'-diphospho)-2-C-methyl-D-erythritol; 1-Deoxy-D-xylulose 5-phosphate; 2-C-Methyl-D-erythritol 2,4-cyclodiphosphate; 1-Hydroxy-2-methyl-2-butenyl 4-diphosphate; Isoprene; 2-cis,6-trans-Farnesyl diphosphate; all-trans-Decaprenyl diphosphate; trans,octacis-Decaprenyl diphosphate; Farnesylcysteine; 2-cis,6-cis-Farnesyl diphosphate; tritrans,heptacis-Undecaprenyl diphosphate; trans,polycis-Polyprenyl diphosphate; S-Farnesyl protein; trans,trans-Farnesyl phosphate; Isopentenyl phosphate; (R)-Mevalonate 3-phosphate; (R)-Mevalonate 3,5-bisphosphate; trans-Anhydromevalonate 5-phosphate

## Related pathways
- Glycolysis / Gluconeogenesis; Ubiquinone and other terpenoid-quinone biosynthesis; Cysteine and methionine metabolism; Carotenoid biosynthesis
